Organism: Solanum tuberosum
Source: MapMan bin assignment (PLAZA 5.0)

Genes assigned to this bin (2):
- LOC102581829 (mediator-associated protein 2-like)
- LOC102602442 (mediator-associated protein 2-like)

MapMan bin: RNA biosynthesis > RNA polymerase I-dependent transcription > TFIf basal transcription factor heterodimer > small subunit
Identifier: 15.2.5.1
Parent bin: RNA biosynthesis > RNA polymerase I-dependent transcription > TFIf basal transcription factor heterodimer
